XMP biosynthesis via salvage pathway in Rhodobacter ferrooxidans

Class: Purine metabolism. Proteins placed by automatic annotation (unreviewed entries).

Sub-pathway: XMP from xanthine
Step 1 of 1: xanthine phosphoribosyltransferase (EC 2.4.2.22); hypoxanthine phosphoribosyltransferase (EC 2.4.2.8). Genes: gpt (Rsw2DRAFT_3242, C8S5B3)
  XMP + diphosphate = xanthine + 5-phospho-alpha-D-ribose 1-diphosphate [RHEA:10800]
  IMP + diphosphate = hypoxanthine + 5-phospho-alpha-D-ribose 1-diphosphate [RHEA:17973]
  GMP + diphosphate = guanine + 5-phospho-alpha-D-ribose 1-diphosphate [RHEA:25424]
